Reactions with no subsystem in Mailhella massiliensis Marseille P3199
Subsystem of EMBL GEMs Mailhella massiliensis Marseille P3199, a genome-scale metabolic model of Mailhella massiliensis Marseille P3199. It holds 11 reactions and 8 genes.

- Nicotinamide adenine dinucleotide + 1-Propanol <=> H+ + Nicotinamide adenine dinucleotide - reduced + Propanal in the cytosol. Alcohol dehydrogenase (propanol) (EC 1.1.1.202), encoded by WP_077071263.1.
- Nicotinamide adenine dinucleotide phosphate + Butanol => Butanal + H+ + Nicotinamide adenine dinucleotide phosphate - reduced in the cytosol. Alcohol dehydrogenase (butanol) NADP depnedent (EC 1.1.1, 1.1.1.-, 1.1.1.1), no gene assigned.
- LL-2,6-Diaminoheptanedioate + 2-Oxoglutarate => L-Glutamate + H+ + H2O + 2,3,4,5-Tetrahydrodipicolinate in the cytosol. LL-diaminopimelate aminotransferase (EC 2.6.1.83), encoded by WP_077074102.1.
- 0.000215957 10-Formyltetrahydrofolate + 0.497466 L-Alanine + 0.000215957 S-Adenosyl-L-methionine + 0.286451 L-Arginine + 0.233442 L-Asparagine + 0.233442 L-Aspartate + 52.4155 ATP + 0.00504062 Calcium + 0.00504062 Chloride + 0.000557809 Coenzyme A + 9.68419e-05 Co2+ + 0.129292 CTP + 0.000686609 Cu2+ + 0.0886878 L-Cysteine + 0.0253397 DATP + 0.0261638 DCTP + 0.0261638 DGTP + 0.0253397 DTTP + 0.000215957 Flavin adenine dinucleotide oxidized + 0.00650293 Fe2+ + 0.00756142 Fe3+ + 0.254849 L-Glutamine + 0.254849 L-Glutamate + 0.59329 Glycine + 0.208303 GTP + 47.0666 H2O + 0.0917461 L-Histidine + 0.281354 L-Isoleucine + 0.189029 Potassium + 0.436303 L-Leucine + 0.332324 L-Lysine + 0.148832 L-Methionine + 0.00840103 Magnesium + 0.000215957 5,10-Methylenetetrahydrofolate + 0.000669178 Mn2+ + 9.68419e-05 Menaquinol 8 + 0.00177318 Nicotinamide adenine dinucleotide + 0.000432883 Nicotinamide adenine dinucleotide phosphate + 0.179414 L-Phenylalanine + 0.214074 L-Proline + 0.000215957 Pyridoxal 5'-phosphate + 0.000215957 Riboflavin + 0.208977 L-Serine + 0.004201 Sulfate + 0.000215957 5,6,7,8-Tetrahydrofolate + 0.000215957 Thiamine diphosphate + 0.245675 L-Threonine + 0.0550478 L-Tryptophan + 0.133541 L-Tyrosine + 0.0968419 Undecaprenyl-diphospho-N-acetylmuramoyl-(N-acetylglucosamine)-L-ala-D-glu-meso-2,6-diaminopimeloyl-D-ala-D-ala + 0.139553 UTP + 0.409798 L-Valine + 0.000330231 Zinc => 52.2462 ADP + 52.2462 H+ + 52.242 Phosphate + 0.749462 Diphosphate in the cytosol. Biomass reaction, no gene assigned.
- Reduced FMN + Nicotinamide adenine dinucleotide phosphate => FMN + H+ + Nicotinamide adenine dinucleotide phosphate - reduced in the cytosol. NAD(P)H-flavin oxidoreductase (EC 1.5.1.39), encoded by WP_077072537.1.
- 5-Formamido-1-(5-phospho-D-ribosyl)imidazole-4-carboxamide => H2O + IMP in the cytosol. IMP cyclohydrolase (EC 3.5.4.10), encoded by WP_077073750.1.
- (S)-2-Acetolactate + H+ + Nicotinamide adenine dinucleotide phosphate - reduced => (R)-2,3-Dihydroxy-3-methylbutanoate + Nicotinamide adenine dinucleotide phosphate in the cytosol. Acetohydroxy acid isomeroreductase (EC 1.1.1.86), encoded by WP_077072212.1.
- 2 Reduced glutathione + S-Sulfo-L-cysteine <=> L-Cysteine + Oxidized glutathione + H+ + Sulfite in the cytosol. SCYSSL, no gene assigned.
- 2 S-Adenosyl-L-methionine + Coproporphyrinogen III + 2 Nicotinamide adenine dinucleotide phosphate - reduced + 2 Ferredoxin (oxidized form 4:2) => 2 CO2 + 2 5'-Deoxyadenosine + 2 H+ + 2 L-Methionine + 2 Nicotinamide adenine dinucleotide phosphate + Protoporphyrinogen IX + 2 Ferredoxin (reduced form 4:2) in the cytosol. Oxygen Independent coproporphyrinogen-III oxidase, encoded by WP_083717507.1.
- H+ + Nicotinamide adenine dinucleotide - reduced + 2 Nicotinamide adenine dinucleotide phosphate + Ferredoxin (reduced form 4:2) => Nicotinamide adenine dinucleotide + 2 Nicotinamide adenine dinucleotide phosphate - reduced + Ferredoxin (oxidized form 4:2) in the cytosol. Ferredoxin : nadp reductase, encoded by WP_077071777.1.
- Coenzyme A + Pyruvate + Ferredoxin (oxidized form 4:2) <=> Acetyl-CoA + CO2 + H+ + Ferredoxin (reduced form 4:2) in the cytosol. Pyruvate synthase, encoded by WP_077072575.1.

Genes: WP_077071263.1, WP_083717507.1, WP_077074102.1, WP_077072537.1, WP_077071777.1, WP_077073750.1, WP_077072212.1, WP_077072575.1